Homologous recombination - Hydrogenophaga crocea
KEGG pathway hcz03440
Organism: Hydrogenophaga crocea (Prokaryotes > Bacteria > Betaproteobacteria > Hydrogenophaga)
Genes are placed on KEGG's reference pathway by orthology. The organism may not use every step.
Class: Genetic Information Processing > Replication and repair

Genes
* recJ (G9Q37_01645): single-stranded-DNA-specific exonuclease RecJ [K07462; EC 3.1.-.-]
* ssb (G9Q37_14665): single-stranded DNA-binding protein [K03111]
* recO (G9Q37_02115): DNA repair protein RecO [K03584]
* recR (G9Q37_07860): recombination protein RecR [K06187]
* recA (G9Q37_16890): recombinase RecA [K03553]
* polA (G9Q37_10680): DNA polymerase I [K02335; EC 2.7.7.7]
* ruvA (G9Q37_19485): Holliday junction branch migration protein RuvA [K03550]
* ruvB (G9Q37_19490): Holliday junction branch migration DNA helicase RuvB [K03551; EC 5.6.2.4]
* ruvC (G9Q37_12595): crossover junction endodeoxyribonuclease RuvC [K01159; EC 3.1.21.10]
* G9Q37_07195: ATP-dependent DNA helicase RecG [K03655; EC 5.6.2.4]
* recG (G9Q37_14345): ATP-dependent DNA helicase RecG [K03655; EC 5.6.2.4]
* dnaE (G9Q37_04310): DNA polymerase III subunit alpha [K02337; EC 2.7.7.7]
* G9Q37_17165: DNA polymerase III subunit beta [K02338; EC 2.7.7.7]
* dnaX (G9Q37_07870): DNA polymerase III subunit gamma/tau [K02343; EC 2.7.7.7]
* G9Q37_16410: DNA polymerase III subunit delta [K02340; EC 2.7.7.7]
* dnaQ (G9Q37_09090): DNA polymerase III subunit epsilon [K02342; EC 2.7.7.7]
* G9Q37_08205: DNA polymerase III subunit chi [K02339; EC 2.7.7.7]
* priA (G9Q37_18915): primosomal protein N' [K04066; EC 5.6.2.4]
* priB (G9Q37_09390): primosomal replication protein N [K02686]
